# Protein homeostasis > autophagy > phagophore expansion > ATG12-ATG5-ATG16 conjugation system > ubiquitin-fold protein (ATG12)

Organism: Pisum sativum
Source: MapMan bin assignment (PLAZA 5.0)

Genes assigned to this bin (1):
- Psat4g182400

Identifier: 19.3.3.3.1
Parent bin: Protein homeostasis > autophagy > phagophore expansion > ATG12-ATG5-ATG16 conjugation system
